# External stimuli response > symbiont > symbiosis signalling pathway > symbiosis factor (VAPYRIN)

Organism: Anthoceros agrestis
Source: MapMan bin assignment (PLAZA 5.0)

Genes assigned to this bin (1):
- AagrBONN_evm.TU.Sc2ySwM_117.3902

Identifier: 26.10.1.10
Parent bin: External stimuli response > symbiont > symbiosis signalling pathway
